L-lysine biosynthesis via DAP pathway in Bradyrhizobium cytisi

Class: Amino-acid biosynthesis. Proteins placed by automatic annotation (unreviewed entries).

Sub-pathway: (S)-tetrahydrodipicolinate from L-aspartate
Step 1 of 4: aspartate kinase (EC 2.7.2.4). Genes: FXB38_40350 (A0A5S4W035)
  L-aspartate + ATP = 4-phospho-L-aspartate + ADP [RHEA:23776]
Step 2 of 4: aspartate-semialdehyde dehydrogenase (EC 1.2.1.11). Genes: asd (FXB38_38090, A0A5S4W295), asd (FXB38_26255, A0A5S4WJN6)
  L-aspartate 4-semialdehyde + phosphate + NADP(+) = 4-phospho-L-aspartate + NADPH + H(+) [RHEA:24284]
Step 3 of 4: 4-hydroxy-tetrahydrodipicolinate synthase (EC 4.3.3.7). Genes: dapA (FXB38_35520, A0A5S4W6L5), dapA (FXB38_30970, A0A5S4W759), dapA (FXB38_31830, A0A5S4W7K9), dapA (FXB38_14865, A0A5S4WQS7)
  L-aspartate 4-semialdehyde + pyruvate = (2S,4S)-4-hydroxy-2,3,4,5-tetrahydrodipicolinate + H2O + H(+) [RHEA:34171]
Step 4 of 4: 4-hydroxy-tetrahydrodipicolinate reductase (EC 1.17.1.8). Genes: dapB (FXB38_20010, A0A5S4WMP4)
  (S)-2,3,4,5-tetrahydrodipicolinate + NADP(+) + H2O = (2S,4S)-4-hydroxy-2,3,4,5-tetrahydrodipicolinate + NADPH + H(+) [RHEA:35331]
  (S)-2,3,4,5-tetrahydrodipicolinate + NAD(+) + H2O = (2S,4S)-4-hydroxy-2,3,4,5-tetrahydrodipicolinate + NADH + H(+) [RHEA:35323]

Sub-pathway: LL-2,6-diaminopimelate from (S)-tetrahydrodipicolinate (succinylase route)
Step 1 of 3: 2,3,4,5-tetrahydropyridine-2,6-dicarboxylate N-succinyltransferase (EC 2.3.1.117). Genes: dapD (FXB38_35115, A0A5S4W2U3), dapD (FXB38_05735, A0A5S4XBD7)
  (S)-2,3,4,5-tetrahydrodipicolinate + succinyl-CoA + H2O = (S)-2-succinylamino-6-oxoheptanedioate + CoA [RHEA:17325]
Step 3 of 3: succinyl-diaminopimelate desuccinylase (EC 3.5.1.18). Genes: dapE (FXB38_05730, A0A5S4WYP0)
  N-succinyl-(2S,6S)-2,6-diaminopimelate + H2O = (2S,6S)-2,6-diaminopimelate + succinate [RHEA:22608]

Sub-pathway: DL-2,6-diaminopimelate from LL-2,6-diaminopimelate
Step 1 of 1: diaminopimelate epimerase (EC 5.1.1.7). Genes: dapF (FXB38_38190, A0A5S4VYD1)
  (2S,6S)-2,6-diaminopimelate = meso-2,6-diaminopimelate [RHEA:15393]

Sub-pathway: L-lysine from DL-2,6-diaminopimelate
Step 1 of 1: diaminopimelate decarboxylase (EC 4.1.1.20). Genes: lysA (FXB38_15285, A0A5S4WUK9)
  meso-2,6-diaminopimelate + H(+) = L-lysine + CO2 [RHEA:15101]
